Coenzyme A biosynthesis in Neorickettsia helminthoeca str. Oregon

Class: Cofactor biosynthesis. Proteins placed by automatic annotation (unreviewed entries).

Sub-pathway: CoA from (R)-pantothenate
Step 4 of 5: pantetheine-phosphate adenylyltransferase (EC 2.7.7.3). Genes: coaD (NHE_0004, X5H349)
  (R)-4'-phosphopantetheine + ATP + H(+) = 3'-dephospho-CoA + diphosphate [RHEA:19801]
Step 5 of 5: dephospho-CoA kinase (EC 2.7.1.24). Genes: coaE (NHE_0291, X5HLH8)
  3'-dephospho-CoA + ATP = ADP + CoA + H(+) [RHEA:18245]
